Phenylacetate degradation in Pseudohoeflea suaedae

Class: Aromatic compound metabolism. Proteins placed by automatic annotation (unreviewed entries).

Member: phenylacetate--CoA ligase (EC 6.2.1.30). Genes: paaF (E2A64_15945, A0A4R5PIW7)
  2-phenylacetate + ATP + CoA = phenylacetyl-CoA + AMP + diphosphate [RHEA:20956]
